Pathway: Glyoxylate and dicarboxylate metabolism - Sediminicoccus rosea
KEGG pathway srf00630
Organism: Sediminicoccus rosea (Prokaryotes > Bacteria > Alphaproteobacteria > Sediminicoccus)
Genes are placed on KEGG's reference pathway by orthology. The organism may not use every step.
Class: Metabolism > Carbohydrate metabolism

Glyoxylate cycle (module M00012, complete in this genome)
1. Acetyl-CoA + Oxaloacetate <=> Citrate. Citrate + CoA <=> Acetyl-CoA + H2O + Oxaloacetate (R00351, EC 2.3.3.1, 2.3.3.5). Catalysed by citrate synthase: gltA (LHU95_11925); 2-methylcitrate synthase: LHU95_06415.
2. Citrate <=> cis-Aconitate. Citrate <=> cis-Aconitate + H2O (R01325, EC 4.2.1.3). Catalysed by aconitate hydratase A / 2-methylisocitrate dehydratase: acnA (LHU95_20910).
3. cis-Aconitate <=> Isocitrate. Isocitrate <=> cis-Aconitate + H2O (R01900, EC 4.2.1.3). Catalysed by aconitate hydratase A / 2-methylisocitrate dehydratase: acnA.
4. Isocitrate => Glyoxylate. Isocitrate <=> Succinate + Glyoxylate (R00479, EC 4.1.3.1). Catalysed by isocitrate/methylisocitrate lyase: aceA (LHU95_19670).
5. Acetyl-CoA + Glyoxylate <=> (S)-Malate. (S)-Malate + CoA <=> Acetyl-CoA + H2O + Glyoxylate (R00472, EC 2.3.3.9). Catalysed by malate synthase: LHU95_09105.
6. (S)-Malate <=> Oxaloacetate. (S)-Malate + NAD+ <=> Oxaloacetate + NADH + H+ (R00342, EC 1.1.1.37). Catalysed by malate dehydrogenase: mdh (LHU95_20505).

Photorespiration (module M00532, partly present)
1. D-Ribulose 1,5-bisphosphate => 2-Phosphoglycolate + 3-Phospho-D-glycerate. Reaction R03140. No gene is listed for this step.
2. 2-Phosphoglycolate => Glycolate. 2-Phosphoglycolate + H2O <=> Glycolate + Orthophosphate (R01334, EC 3.1.3.18). Catalysed by phosphoglycolate phosphatase: gph (LHU95_01420), LHU95_14395.
3. Glycolate + Oxygen <=> Glyoxylate + Hydrogen peroxide (R00475, EC 1.1.3.15). Catalysed by glycolate dehydrogenase FAD-linked subunit: LHU95_00335; glycolate dehydrogenase FAD-binding subunit: LHU95_00340; glycolate dehydrogenase iron-sulfur subunit: glcF (LHU95_20480).
4. Hydrogen peroxide => Oxygen. 2 Hydrogen peroxide <=> Oxygen + 2 H2O (R00009, EC 1.11.1.6). Catalysed by catalase: LHU95_07960.
5. From the product of step 3: Glyoxylate + L-Glutamate => 2-Oxoglutarate + Glycine. Glycine + 2-Oxoglutarate <=> Glyoxylate + L-Glutamate (R00372, EC 2.6.1.44). Catalysed by alanine-glyoxylate transaminase / serine-glyoxylate transaminase / serine-pyruvate transaminase: LHU95_01985, LHU95_05815.
* Alternative to step 5: Glyoxylate => Glycine. L-Alanine + Glyoxylate <=> Pyruvate + Glycine (R00369, EC 2.6.1.44). Catalysed by alanine-glyoxylate transaminase / serine-glyoxylate transaminase / serine-pyruvate transaminase: LHU95_01985, LHU95_05815.
6. Glycine => L-Serine. 5,10-Methylenetetrahydrofolate + Glycine + H2O <=> Tetrahydrofolate + L-Serine (R00945, EC 2.1.2.1). Catalysed by glycine hydroxymethyltransferase: LHU95_20420.
7. L-Serine + Glyoxylate <=> Hydroxypyruvate + Glycine (R00588, EC 2.6.1.45). Catalysed by alanine-glyoxylate transaminase / serine-glyoxylate transaminase / serine-pyruvate transaminase: LHU95_01985, LHU95_05815.
8. Hydroxypyruvate => D-Glycerate. D-Glycerate + NAD+ <=> Hydroxypyruvate + NADH + H+ (R01388, EC 1.1.1.81). Catalysed by glyoxylate/hydroxypyruvate reductase: LHU95_01785, LHU95_03085, LHU95_08255. Alternatively: D-Glycerate + NADP+ <=> Hydroxypyruvate + NADPH + H+ (R01392, EC 1.1.1.79, 1.1.1.81). Catalysed by glyoxylate/hydroxypyruvate reductase: LHU95_01785, LHU95_03085, LHU95_08255.
9. D-Glycerate => 3-Phospho-D-glycerate. Reaction R01514. No gene is listed for this step.
10. From the product of step 7: Glycine => Ammonia. Glycine + Tetrahydrofolate + NAD+ <=> 5,10-Methylenetetrahydrofolate + Ammonia + CO2 + NADH + H+ (R01221, EC 1.4.1.27). Catalysed by glycine cleavage system P protein (glycine dehydrogenase): gcvP (LHU95_19365); dihydrolipoyl dehydrogenase: lpdA (LHU95_04320), lpdA (LHU95_09060); glycine cleavage system T protein (aminomethyltransferase): gcvT (LHU95_19355); glycine cleavage system H protein: gcvH (LHU95_19360).

Further reactions
* Acetyl-CoA => Acetoacetyl-CoA. 2 Acetyl-CoA <=> CoA + Acetoacetyl-CoA (R00238, EC 2.3.1.9). Catalysed by acetyl-CoA C-acetyltransferase: LHU95_10165, LHU95_14435, LHU95_21685.
* Acetoacetyl-CoA => (R)-3-Hydroxybutanoyl-CoA. (R)-3-Hydroxybutanoyl-CoA + NADP+ <=> Acetoacetyl-CoA + NADPH + H+ (R01977, EC 1.1.1.36). Catalysed by acetoacetyl-CoA reductase: phbB (LHU95_22760).
* (R)-3-Hydroxybutanoyl-CoA => Crotonoyl-CoA. (R)-3-Hydroxybutanoyl-CoA <=> Crotonoyl-CoA + H2O (R03027, EC 4.2.1.55). Catalysed by 3-hydroxybutyryl-CoA dehydratase: LHU95_12040.
* Glyoxylate => 2-Hydroxy-3-oxopropanoate. 2 Glyoxylate <=> 2-Hydroxy-3-oxopropanoate + CO2 (R00013, EC 4.1.1.47). Catalysed by tartronate-semialdehyde synthase: gcl (LHU95_16920).
* Formate <=> CO2. Formate + NAD+ <=> H+ + CO2 + NADH (R00519, EC 1.17.1.9). Catalysed by formate dehydrogenase major subunit: LHU95_03705; formate dehydrogenase iron-sulfur subunit: fdh3B (LHU95_03700); formate dehydrogenase subunit gamma: LHU95_03695.
* Glycolate <=> Glyoxylate. Glycolate + NADP+ <=> Glyoxylate + NADPH + H+ (R00465, EC 1.1.1.79). Catalysed by glyoxylate/hydroxypyruvate reductase: LHU95_01785, LHU95_03085, LHU95_08255.
* Glycolate => Glyoxylate. Glycolate + Acceptor <=> Glyoxylate + Reduced acceptor (R00476, EC 1.1.99.14). Catalysed by glycolate dehydrogenase FAD-linked subunit: LHU95_00335; glycolate dehydrogenase FAD-binding subunit: LHU95_00340; glycolate dehydrogenase iron-sulfur subunit: glcF.
* L-Glutamate => L-Glutamine. ATP + L-Glutamate + Ammonia <=> ADP + Orthophosphate + L-Glutamine (R00253, EC 6.3.1.2). Catalysed by glutamine synthetase: LHU95_08780, glnA (LHU95_15880).
* Hydroxypyruvate <=> 2-Hydroxy-3-oxopropanoate (R01394, EC 5.3.1.22). Catalysed by hydroxypyruvate isomerase: LHU95_05810.
* D-Glycerate <=> 2-Hydroxy-3-oxopropanoate. D-Glycerate + NAD+ <=> 2-Hydroxy-3-oxopropanoate + NADH + H+ (R01745, EC 1.1.1.60). Catalysed by 2-hydroxy-3-oxopropionate reductase: LHU95_05805.
* D-Glycerate <=> 2-Hydroxy-3-oxopropanoate. D-Glycerate + NADP+ <=> 2-Hydroxy-3-oxopropanoate + NADPH + H+ (R01747, EC 1.1.1.60). Catalysed by 2-hydroxy-3-oxopropionate reductase: LHU95_05805.
* D-Glycerate => 2-Phospho-D-glycerate. D-Glycerate + ATP <=> 2-Phospho-D-glycerate + ADP (R08572, EC 2.7.1.165). Catalysed by glycerate 2-kinase: LHU95_19700.
* Acetate => Acetyl-CoA. ATP + Acetate + CoA <=> AMP + Diphosphate + Acetyl-CoA (R00235, EC 6.2.1.1). Catalysed by acetyl-CoA synthetase: acs (LHU95_04560).
* (R,R)-Tartaric acid <=> Oxaloacetate. (R,R)-Tartaric acid <=> Oxaloacetate + H2O (R00339, EC 4.2.1.32). Catalysed by L(+)-tartrate dehydratase alpha subunit: LHU95_07420; L(+)-tartrate dehydratase beta subunit: LHU95_07415.
* meso-Tartaric acid <=> 2-Hydroxy-3-oxosuccinate. meso-Tartaric acid + NAD+ <=> 2-Hydroxy-3-oxosuccinate + NADH + H+ (R02545, EC 1.1.1.93). Catalysed by tartrate dehydrogenase/decarboxylase / D-malate dehydrogenase: LHU95_10920, LHU95_19705.
* (R,R)-Tartaric acid <=> 2-Hydroxy-3-oxosuccinate. (R,R)-Tartaric acid + NAD+ <=> 2-Hydroxy-3-oxosuccinate + NADH + H+ (R06180, EC 1.1.1.93). Catalysed by tartrate dehydrogenase/decarboxylase / D-malate dehydrogenase: LHU95_10920, LHU95_19705.

Compounds on the reference map, across all species
Oxygen; CO2; Ammonia; Pyruvate; Acetyl-CoA; L-Glutamate; 2-Oxoglutarate; Hydrogen peroxide; Acetate; Oxaloacetate; Glycine; Succinate; Glyoxylate; Formate; L-Glutamine; L-Serine; Succinyl-CoA; Propanoyl-CoA; Glycerone phosphate; Butanoyl-CoA; (S)-Malate; Citrate; Glycolate; Hydroxypyruvate; 3-Phospho-D-glycerate; Oxalate; D-Glycerate; Glycolaldehyde; Isocitrate; Oxalyl-CoA; Acetoacetyl-CoA; cis-Aconitate; meso-Tartaric acid; 2-Phospho-D-glycerate; (S)-Methylmalonyl-CoA; Formyl-CoA; Crotonoyl-CoA; Pentanoyl-CoA; (R,R)-Tartaric acid; Dihydroxyfumarate; 2-Phosphoglycolate; 4-Hydroxy-2-oxoglutarate; 2-Hydroxy-3-oxopropanoate; D-Ribulose 1,5-bisphosphate; (R)-Methylmalonyl-CoA; Ethylene glycol; Mesaconate; 3-Ethylmalate; 3-Oxalomalate; 3-Propylmalate; Formyl phosphate; 2-Hydroxy-3-oxoadipate; 2-Hydroxy-3-oxosuccinate; trans-2,3-Epoxysuccinate; (R)-3-Hydroxybutanoyl-CoA; L-threo-3-Methylaspartate; L-Malyl-CoA; L-erythro-3-Methylmalyl-CoA; 2-Methylfumaryl-CoA; N-Formylderivatives; (2S)-Ethylmalonyl-CoA; (2S)-Methylsuccinyl-CoA; (2R)-Ethylmalonyl-CoA; D-Ribulose 1-phosphate

Modules complete in this genome
* Glyoxylate cycle (M00012)
* Glycine cleavage system (M00621)

Related pathways
* Glycolysis / Gluconeogenesis; Citrate cycle (TCA cycle); Pentose phosphate pathway; Ascorbate and aldarate metabolism; Fatty acid degradation; Purine metabolism; Alanine, aspartate and glutamate metabolism; Glycine, serine and threonine metabolism; Pyruvate metabolism; Carbon fixation by Calvin cycle; Vitamin B6 metabolism; Nitrogen metabolism
